Organism: Polyangium spumosum. Proteins placed by automatic annotation (unreviewed entries).

Member: trehalose-phosphatase (EC 3.1.3.12). Genes: otsB (GF068_33360, A0A6N7Q0S3)
  alpha,alpha-trehalose 6-phosphate + H2O = alpha,alpha-trehalose + phosphate [RHEA:23420]
Other members. Genes: glgB (GF068_11185, A0A6N7PNW0), treZ (GF068_14280, A0A6N7PWA7)

Pathway: trehalose biosynthesis (glycan biosynthesis) in Polyangium spumosum.
